Reactions with no subsystem in cyanobacterium endosymbiont of Epithemia turgida isolate EtSB Lake Yunoko
Subsystem of EMBL GEMs cyanobacterium endosymbiont of Epithemia turgida isolate EtSB Lake Yunoko, a genome-scale metabolic model of cyanobacterium endosymbiont of Epithemia turgida isolate EtSB Lake Yunoko. It holds 8 reactions and 6 genes.

- H+ + NADH + Ammonium + Pyruvate → L-Alanine + H2O + NAD+ in the cytosol. L-alanine dehydrogenase (EC 1.4.1.1), encoded by WP_044105903.1.
- 0.000215957 10-Formyltetrahydrofolate + 0.497466 L-Alanine + 0.000215957 S-Adenosyl-L-methionine + 0.286451 L-Arginine + 0.233442 L-Asparagine + 0.233442 L-Aspartate + 52.4155 ATP + 0.00504062 Calcium + 0.00504062 Chloride + 0.000557809 CoA + 9.68419e-05 Co2+ + 0.129292 CTP + 0.000686609 Cu2+ + 0.0886878 L-Cysteine + 0.0253397 DATP + 0.0261638 DCTP + 0.0261638 DGTP + 0.0253397 DTTP + 0.000215957 FAD + 0.00650293 Fe2+ + 0.00756142 Fe3+ + 0.254849 L-Glutamine + 0.254849 L-Glutamate + 0.59329 Glycine + 0.208303 GTP + 47.0666 H2O + 0.0917461 L-Histidine + 0.281354 L-Isoleucine + 0.189029 Potassium + 0.436303 L-Leucine + 0.332324 L-Lysine + 0.148832 L-Methionine + 0.00840103 Magnesium + 0.000215957 5,10-Methylenetetrahydrofolate + 0.000669178 Mn2+ + 9.68419e-05 Menaquinol 8 + 0.00177318 NAD+ + 0.000432883 NADP+ + 0.179414 L-Phenylalanine + 0.214074 L-Proline + 0.000215957 Pyridoxal 5'-phosphate + 0.000215957 Riboflavin + 0.208977 L-Serine + 0.004201 Sulfate + 0.000215957 5,6,7,8-Tetrahydrofolate + 0.000215957 Thiamine diphosphate + 0.245675 L-Threonine + 0.0550478 L-Tryptophan + 0.133541 L-Tyrosine + 0.0968419 Undecaprenyl-diphospho-N-acetylmuramoyl-(N-acetylglucosamine)-L-ala-D-glu-meso-2,6-diaminopimeloyl-D-ala-D-ala + 0.139553 UTP + 0.409798 L-Valine + 0.000330231 Zinc → 52.2462 ADP + 52.2462 H+ + 52.242 Phosphate + 0.749462 Diphosphate in the cytosol. Biomass reaction, no gene assigned.
- 2 S-Adenosyl-L-methionine + Coproporphyrinogen III + 2 NADPH + 2 Ferredoxin (oxidized form 4:2) → 2 CO2 + 2 5'-Deoxyadenosine + 2 H+ + 2 L-Methionine + 2 NADP+ + Protoporphyrinogen IX + 2 Ferredoxin (reduced form 4:2) in the cytosol. Oxygen Independent coproporphyrinogen-III oxidase, encoded by WP_044106650.1.
- L-Glutamate + Mercaptopyruvate → 2-Oxoglutarate + L-Cysteine in the cytosol. Cysteine transaminase irreversible (EC 2.6.1.3), no gene assigned.
- 2 H+ + Oxidized thioredoxin + 2 Reduced ferredoxin → Reduced thioredoxin + 2 Oxidized ferredoxin in the cytosol. Ferredoxin thioredoxin reductase (EC 1.8.7.2), encoded by WP_044106583.1.
- Glutaredoxin (oxidized) + 2 Reduced glutathione → Glutaredoxin (reduced) + Oxidized glutathione in the cytosol. Glutaredoxin reductase (EC 1.8.4.2), encoded by WP_044106748.1 or WP_044106888.1.
- (S)-2-Acetolactate + H+ + NADPH → (R)-2,3-Dihydroxy-3-methylbutanoate + NADP+ in the cytosol. Acetohydroxy acid isomeroreductase (EC 1.1.1.86), encoded by WP_044106275.1.
- L-Glutamate + N-Succinyl-2-L-amino-6-oxoheptanedioate → 2-Oxoglutarate + N-Succinyl-LL-2,6-diaminoheptanedioate in the cytosol. Succinyldiaminopimelate transaminase (EC 2.6.1.17), no gene assigned.

Genes: WP_044105903.1, WP_044106650.1, WP_044106583.1, WP_044106748.1, WP_044106888.1, WP_044106275.1